Protein translocation > nucleus > nucleocytoplasmic transport > nuclear pore complex (NPC) > central subcomplex > nucleoporin (NUP58)
Erigeron canadensis, MapMan bin assignment (PLAZA 5.0)

Identifier: 23.5.1.1.6.3
Parent bin: Protein translocation > nucleus > nucleocytoplasmic transport > nuclear pore complex (NPC) > central subcomplex

Genes assigned to this bin (1):
- ECA232G3160
